Caprolactam degradation - Citrobacter telavivensis
KEGG pathway ctel00930
Organism: Citrobacter telavivensis (Prokaryotes > Bacteria > Enterobacteria > Citrobacter)
Derived from the reference map by orthology, which does not show that the pathway is active here.
Class: Metabolism > Xenobiotics biodegradation and metabolism

Reactions:
  epsilon-Caprolactone => 6-Hydroxyhexanoic acid. epsilon-Caprolactone + H2O <=> 6-Hydroxyhexanoic acid (R03751, EC 3.1.1.83). Catalysed by epsilon-lactone hydrolase: GBC03_15115.
  5-Carboxy-2-pentenoyl-CoA => (3S)-3-Hydroxyadipyl-CoA. 5-Carboxy-2-pentenoyl-CoA + H2O <=> (3S)-3-Hydroxyadipyl-CoA (R06942, EC 4.2.1.17). Catalysed by 3-hydroxyacyl-CoA dehydrogenase / enoyl-CoA hydratase / 3-hydroxybutyryl-CoA epimerase: fadJ (GBC03_12650); 3-hydroxyacyl-CoA dehydrogenase / enoyl-CoA hydratase / 3-hydroxybutyryl-CoA epimerase / enoyl-CoA isomerase: fadB (GBC03_05055).
  (3S)-3-Hydroxyadipyl-CoA => 3-Oxoadipyl-CoA. (3S)-3-Hydroxyadipyl-CoA + NAD+ <=> 3-Oxoadipyl-CoA + NADH + H+ (R06941, EC 1.1.1.35). Catalysed by 3-hydroxyacyl-CoA dehydrogenase / enoyl-CoA hydratase / 3-hydroxybutyryl-CoA epimerase: fadJ; 3-hydroxyacyl-CoA dehydrogenase / enoyl-CoA hydratase / 3-hydroxybutyryl-CoA epimerase / enoyl-CoA isomerase: fadB.
